187982.4 (emmamglass/ProbioticsAndWomensHealth): Glycerolipid metabolism
Organism: Amycolatopsis palatopharyngis
10 reactions and 41 genes.
The model file names no subsystems; reactions are grouped by the subsystem or pathway that their identifiers have in BiGG, VMH, KEGG or MetaCyc, so a group may be only a fragment of its pathway.
Gene identifiers with a prefix, such as rhw:BFN03_12020, appear to be sequence matches in KEGG and can belong to other species.

1. Triacylglycerol acylhydrolase (rxn15315_c), EC 3.1.1.3
   Triglyceride + H2O <=> 1,2-Diacyl-sn-glycerol + Fatty acid + H+  (cytosol)
   Genes: rhw:BFN03_12020 or cwo:Cwoe_0784 or aab:A4R43_27225 or sace:GIY23_14740 or rha:RHA1_ro06372 or cva:CVAR_1768 or mab:MAB_4351 or rha:RHA1_ro04722

2. D-Glyceraldehyde:Nad+ Oxidoreductase (rxn32139_c), EC 1.2.1.3
   D-Glyceraldehyde + H2O + NAD => NADH + 2 H+ + Glycerate  (cytosol)
   Genes: rme:Rmet_4856 or nml:Namu_1348 or kal:KALB_3418 or tfu:Tfu_0744 or aja:AJAP_28515 or amyy:YIM_43195 or rsc:RCFBP_11892 or sco:SCO5679 or sld:T261_0279 or afs:AFR_38975

3. Acyl-Coa:1,2-Diacyl-Sn-Glycerol O-Acyltransferase (rxn06145_c), EC 2.3.1.20
   CoA + Triglyceride <=> 1,2-Diacyl-sn-glycerol + Acyl-CoA  (cytosol)
   Genes: amq:AMETH_5701 or amyy:YIM_12930 or kphy:AOZ06_30735 or amd:AMED_2506 or aori:SD37_06675 or cart:PA27867_2510

4. Diacylglycerol Acylhydrolase (rxn15536_c), EC 3.1.1.3, 3.1.1.79
   1,2-Diacyl-sn-glycerol + H2O <=> Carboxylic acid + H+ + Glyceride  (cytosol)
   Genes: rhw:BFN03_12020 or cwo:Cwoe_0784 or aab:A4R43_27225 or sace:GIY23_14740 or rha:RHA1_ro06372 or cva:CVAR_1768 or mab:MAB_4351 or rha:RHA1_ro04722

5. Monoacylglycerol Acylhydrolase (rxn15667_c), EC 3.1.1.23, 3.1.1.79
   Glyceride + H2O <=> Carboxylic acid + H+ + Glycerol  (cytosol)
   Genes: rfa:A3L23_01599 or tbd:Tbd_1305

6. ATP:glycerol 3-phosphotransferase (rxn00615_c), EC 2.7.1.30
   Glycerol + ATP <=> Glycerol-3-phosphate + ADP + H+  (cytosol)
   Genes: amyc:CU254_03175 or amd:AMED_4411

7. Sn-Glycerol-3-Phosphate Phosphohydrolase (rxn00610_c), EC 3.1.3.21
   Glycerol-3-phosphate + H2O => Glycerol + Phosphate  (cytosol)
   Genes: ars:ADJ73_10980 or gbr:Gbro_2830 or jte:ASJ30_01335 or svi:Svir_25490

8. ATP:1,2-diacylglycerol 3-phosphotransferase (rxn06139_c), EC 2.7.1.107
   ATP + 1,2-Diacyl-sn-glycerol <=> ADP + H+ + 1,2-diacyl-sn-glycerol 3-phosphate  (cytosol)
   Genes: apr:Apre_0330 or sace:GIY23_15230 or pagg:AL522_09610 or noy:EXE57_13910 or bcn:Bcen_1660 or alo:CRK58813 or abf:AMK58_10805

9. Phosphatidylglycerol:Membrane-Derived-Oligosaccharide-D-Glucose Glycerophosphotransferase (rxn06850_c), EC 2.7.8.20
   Diglucosyl-diacylglycerol + Phosphatidylglycerol <=> Glycerophosphoglycoglycerolipid + 1,2-Diacyl-sn-glycerol  (cytosol)
   Genes: orn:DV701_17895

10. ATP:glycerone phosphotransferase (rxn00744_c), EC 2.7.1.29
   ATP + Glycerone <=> ADP + H+ + Glycerone-phosphate  (cytosol)
   Genes: svi:Svir_32080